Organism: Lupinus albus
Source: MapMan bin assignment (PLAZA 5.0)

Genes assigned to this bin (5):
Lalb_Chr08g0243641 Lalb_Chr11g0064081 Lalb_Chr24g0402411 Lalb_Chr23g0268911 Lalb_Chr14g0362171

MapMan bin: Cell cycle organisation > cytokinesis > endoplasmic reticulum (ER) reorganisation > regulatory E3 ubiquitin protein ligase (LUNAPARK)
Identifier: 13.4.5.3
Parent bin: Cell cycle organisation > cytokinesis > endoplasmic reticulum (ER) reorganisation
